Glycerophospholipid metabolism in Cardiobacterium valvarum F0432 (part 2 of 2)
Subsystem of AGORA2 Cardiobacterium valvarum F0432, a genome-scale metabolic model of Cardiobacterium valvarum F0432, version 2.01. It holds 177 reactions and 21 genes.

91. anteisoheptadecanoyl-Phosphatidylglycerophosphate phosphohydrolase, EC 3.1.3.27
   H2O + Phosphatidylglycerophosphate (14-methyl-hexadecanoyl, anteiso-C17) => Phosphatidylglycerol (14-methyl-hexadecanoyl, anteiso-C17) + phosphate  (cytosol)
   Genes: HMPREF9080_RS06650
   MetaNetX MNXR28723

92. anteisoheptadecanoyl-CDPdiacylglycerol-serine O-phosphatidyltransferase, EC 2.7.8.8
   CDP-1,2-dianteisoheptadecanoylglycerol (14-methyl-hexadecanoyl, anteiso-C17) + L-serine => CMP + H+ + Phosphatidylserine (14-methyl-hexadecanoyl, anteiso-C17)  (cytosol)
   Genes: HMPREF9080_RS10935
   MetaNetX MNXR28684

93. anteisoheptadecanoyl-phosphatidylserine decarboxylase, EC 4.1.1.65
   H+ + Phosphatidylserine (14-methyl-hexadecanoyl, anteiso-C17) => CO2 + Phosphatidylethanolamine (14-methyl-hexadecanoyl, anteiso-C17)  (cytosol)
   Genes: HMPREF9080_RS02580
   MetaNetX MNXR28690

94. isotetradecanoyl-glycerol-3-phosphate O-acyltransferase, EC 2.3.1.15
   Glycerol 3-phosphate + H+ + fa1coa,Iso-C14:0 CoA Isotetradecanoyl-CoA => 1-isotetradecanoyl-sn-glycerol 3-phosphate (12-methyl-tridecanoyl, iso-C14) + CoA  (cytosol)
   Genes: HMPREF9080_RS00530 and HMPREF9080_RS04810
   MetaNetX MNXR28664

95. isotetradecanoyl-1-acylglycerol-3-phosphate O-acyltransferase, EC 2.3.1.51
   1-isotetradecanoyl-sn-glycerol 3-phosphate (12-methyl-tridecanoyl, iso-C14) + fa1coa,Iso-C14:0 CoA Isotetradecanoyl-CoA => CoA + H+ + 1,2-diisotetradecanoyl-sn-glycerol 3-phosphate (12-methyl-tridecanoyl, iso-C14)  (cytosol)
   Genes: HMPREF9080_RS02670 or HMPREF9080_RS07315 or HMPREF9080_RS00485
   MetaNetX MNXR28673

96. isotetradecanoyl-phosphatidate cytidylyltransferase, EC 2.7.7.41
   CTP + H+ + 1,2-diisotetradecanoyl-sn-glycerol 3-phosphate (12-methyl-tridecanoyl, iso-C14) => CDP-1,2-diisotetradecanoylglycerol (12-methyl-tridecanoyl, iso-C14) + Diphosphate  (cytosol)
   Genes: HMPREF9080_RS13505 or HMPREF9080_RS00490
   MetaNetX MNXR80503

97. isotetradecanoyl-CDPdiacylglycerolsn-glycerol-3-phosphate 3-phosphatidyltransferase, EC 2.7.8.5
   CDP-1,2-diisotetradecanoylglycerol (12-methyl-tridecanoyl, iso-C14) + Glycerol 3-phosphate => CMP + H+ + Phosphatidylglycerophosphate (12-methyltridecanoyl, iso-C14)  (cytosol)
   Genes: HMPREF9080_RS10505 or HMPREF9080_RS11980
   MetaNetX MNXR28718

98. isotetradecanoyl-Phosphatidylglycerophosphate phosphohydrolase, EC 3.1.3.27
   H2O + Phosphatidylglycerophosphate (12-methyltridecanoyl, iso-C14) => Phosphatidylglycerol (12-methyltridecanoyl, iso-C14) + phosphate  (cytosol)
   Genes: HMPREF9080_RS06650
   MetaNetX MNXR28724

99. isotetradecanoyl-CDPdiacylglycerol-serine O-phosphatidyltransferase, EC 2.7.8.8
   CDP-1,2-diisotetradecanoylglycerol (12-methyl-tridecanoyl, iso-C14) + L-serine => CMP + H+ + Phosphatidylserine (12-methyl-tridecanoyl, iso-C14)  (cytosol)
   Genes: HMPREF9080_RS10935
   MetaNetX MNXR28685

100. isotetradecanoyl-phosphatidylserine decarboxylase, EC 4.1.1.65
   H+ + Phosphatidylserine (12-methyl-tridecanoyl, iso-C14) => CO2 + Phosphatidylethanolamine (12-methyl-tridecanoyl, iso-C14)  (cytosol)
   Genes: HMPREF9080_RS02580
   MetaNetX MNXR28691

101. isopentadecanoyl-glycerol-3-phosphate O-acyltransferase, EC 2.3.1.15
   Glycerol 3-phosphate + H+ + fa3coa,Iso-C15:0 CoA Isopentadecanoyl-CoA => 1-isopentadecanoyl-sn-glycerol 3-phosphate (13-methyl-tetradecanoyl, iso-C15) + CoA  (cytosol)
   Genes: HMPREF9080_RS00530 and HMPREF9080_RS04810
   MetaNetX MNXR28665

102. isopentadecanoyl-1-acylglycerol-3-phosphate O-acyltransferase, EC 2.3.1.51
   1-isopentadecanoyl-sn-glycerol 3-phosphate (13-methyl-tetradecanoyl, iso-C15) + fa3coa,Iso-C15:0 CoA Isopentadecanoyl-CoA => CoA + H+ + 1,2-diisopentadecanoyl-sn-glycerol 3-phosphate (13-methyl-tetradecanoyl, iso-C15)  (cytosol)
   Genes: HMPREF9080_RS00485 or HMPREF9080_RS07315 or HMPREF9080_RS02670
   MetaNetX MNXR28674

103. isopentadecanoyl-phosphatidate cytidylyltransferase, EC 2.7.7.41
   CTP + H+ + 1,2-diisopentadecanoyl-sn-glycerol 3-phosphate (13-methyl-tetradecanoyl, iso-C15) => CDP-1,2-diisopentadecanoylglycerol (13-methyl-tetradecanoyl, iso-C15) + Diphosphate  (cytosol)
   Genes: HMPREF9080_RS00490 or HMPREF9080_RS13505
   MetaNetX MNXR80504

104. isopentadecanoyl-CDPdiacylglycerolsn-glycerol-3-phosphate 3-phosphatidyltransferase, EC 2.7.8.5
   CDP-1,2-diisopentadecanoylglycerol (13-methyl-tetradecanoyl, iso-C15) + Glycerol 3-phosphate => CMP + H+ + Phosphatidylglycerophosphate (13-methyltetradecanoyl, iso-C15)  (cytosol)
   Genes: HMPREF9080_RS10505 or HMPREF9080_RS11980
   MetaNetX MNXR28719

105. isopentadecanoyl-Phosphatidylglycerophosphate phosphohydrolase, EC 3.1.3.27
   H2O + Phosphatidylglycerophosphate (13-methyltetradecanoyl, iso-C15) => Phosphatidylglycerol (13-methyltetradecanoyl, iso-C15) + phosphate  (cytosol)
   Genes: HMPREF9080_RS06650
   MetaNetX MNXR28725

106. isopentadecanoyl-CDPdiacylglycerol-serine O-phosphatidyltransferase, EC 2.7.8.8
   CDP-1,2-diisopentadecanoylglycerol (13-methyl-tetradecanoyl, iso-C15) + L-serine => CMP + H+ + Phosphatidylserine (13-methyl-tetradecanoyl, iso-C15)  (cytosol)
   Genes: HMPREF9080_RS10935
   MetaNetX MNXR28686

107. isopentadecanoyl-phosphatidylserine decarboxylase, EC 4.1.1.65
   H+ + Phosphatidylserine (13-methyl-tetradecanoyl, iso-C15) => CO2 + Phosphatidylethanolamine (13-methyl-tetradecanoyl, iso-C15)  (cytosol)
   Genes: HMPREF9080_RS02580
   MetaNetX MNXR28692

108. isohexadecanoyl-glycerol-3-phosphate O-acyltransferase, EC 2.3.1.15
   Glycerol 3-phosphate + H+ + fa6coa,Iso-C16:0 CoA Isohexadecanoyl-CoA => 1-isohexadecanoyl-sn-glycerol 3-phosphate (14-methyl-pentadecanoyl, iso-C16) + CoA  (cytosol)
   Genes: HMPREF9080_RS00530 and HMPREF9080_RS04810
   MetaNetX MNXR28667

109. isohexadecanoyl-1-acylglycerol-3-phosphate O-acyltransferase, EC 2.3.1.51
   1-isohexadecanoyl-sn-glycerol 3-phosphate (14-methyl-pentadecanoyl, iso-C16) + fa6coa,Iso-C16:0 CoA Isohexadecanoyl-CoA => CoA + H+ + 1,2-diisohexadecanoyl-sn-glycerol 3-phosphate (14-methyl-pentadecanoyl, iso-C16)  (cytosol)
   Genes: HMPREF9080_RS02670 or HMPREF9080_RS07315 or HMPREF9080_RS00485
   MetaNetX MNXR28676

110. isohexadecanoyl-phosphatidate cytidylyltransferase, EC 2.7.7.41
   CTP + H+ + 1,2-diisohexadecanoyl-sn-glycerol 3-phosphate (14-methyl-pentadecanoyl, iso-C16) => CDP-1,2-diisohexadecanoylglycerol (14-methyl-pentadecanoyl, iso-C16) + Diphosphate  (cytosol)
   Genes: HMPREF9080_RS00490 or HMPREF9080_RS13505
   MetaNetX MNXR80506

111. isohexadecanoyl-CDPdiacylglycerolsn-glycerol-3-phosphate 3-phosphatidyltransferase, EC 2.7.8.5
   CDP-1,2-diisohexadecanoylglycerol (14-methyl-pentadecanoyl, iso-C16) + Glycerol 3-phosphate => CMP + H+ + Phosphatidylglycerophosphate (14-methylpentadecanoyl, iso-C16)  (cytosol)
   Genes: HMPREF9080_RS11980 or HMPREF9080_RS10505
   MetaNetX MNXR28721

112. isohexadecanoyl-Phosphatidylglycerophosphate phosphohydrolase, EC 3.1.3.27
   H2O + Phosphatidylglycerophosphate (14-methylpentadecanoyl, iso-C16) => Phosphatidylglycerol (14-methylpentadecanoyl, iso-C16) + phosphate  (cytosol)
   Genes: HMPREF9080_RS06650
   MetaNetX MNXR28727

113. isohexadecanoyl-CDPdiacylglycerol-serine O-phosphatidyltransferase, EC 2.7.8.8
   CDP-1,2-diisohexadecanoylglycerol (14-methyl-pentadecanoyl, iso-C16) + L-serine => CMP + H+ + Phosphatidylserine (14-methyl-pentadecanoyl, iso-C16)  (cytosol)
   Genes: HMPREF9080_RS10935
   MetaNetX MNXR28688

114. isohexadecanoyl-phosphatidylserine decarboxylase, EC 4.1.1.65
   H+ + Phosphatidylserine (14-methyl-pentadecanoyl, iso-C16) => CO2 + Phosphatidylethanolamine (14-methyl-pentadecanoyl, iso-C16)  (cytosol)
   Genes: HMPREF9080_RS02580
   MetaNetX MNXR28694

115. isoheptadecanoyl-glycerol-3-phosphate O-acyltransferase, EC 2.3.1.15
   Glycerol 3-phosphate + fa11coa, Iso-C17:0 CoA Isoheptadecanoyl-CoA => 1-isoheptadecanoyl-sn-glycerol 3-phosphate (15-methyl-hexadecanoyl, iso-C17) + CoA  (cytosol)
   Genes: HMPREF9080_RS00530 and HMPREF9080_RS04810
   MetaNetX MNXR28662

116. isoheptadecanoyl-1-acylglycerol-3-phosphate O-acyltransferase, EC 2.3.1.51
   1-isoheptadecanoyl-sn-glycerol 3-phosphate (15-methyl-hexadecanoyl, iso-C17) + fa11coa, Iso-C17:0 CoA Isoheptadecanoyl-CoA => CoA + 1,2-diisoheptadecanoyl-sn-glycerol 3-phosphate (15-methyl-hexadecanoyl, iso-C17)  (cytosol)
   Genes: HMPREF9080_RS07315 or HMPREF9080_RS00485 or HMPREF9080_RS02670
   MetaNetX MNXR28672

117. isoheptadecanoyl-phosphatidate cytidylyltransferase, EC 2.7.7.41
   CTP + H+ + 1,2-diisoheptadecanoyl-sn-glycerol 3-phosphate (15-methyl-hexadecanoyl, iso-C17) => CDP-1,2-diisoheptadecanoylglycerol (15-methyl-hexadecanoyl, iso-C17) + Diphosphate  (cytosol)
   Genes: HMPREF9080_RS13505 or HMPREF9080_RS00490
   MetaNetX MNXR80501

118. isoheptadecanoyl-CDPdiacylglycerolsn-glycerol-3-phosphate 3-phosphatidyltransferase, EC 2.7.8.5
   CDP-1,2-diisoheptadecanoylglycerol (15-methyl-hexadecanoyl, iso-C17) + Glycerol 3-phosphate => CMP + H+ + Phosphatidylglycerophosphate (15-methyl-hexadecanoyl, iso-C17)  (cytosol)
   Genes: HMPREF9080_RS10505 or HMPREF9080_RS11980
   MetaNetX MNXR28716

119. isoheptadecanoyl-Phosphatidylglycerophosphate phosphohydrolase, EC 3.1.3.27
   H2O + Phosphatidylglycerophosphate (15-methyl-hexadecanoyl, iso-C17) => Phosphatidylglycerol (15-methyl-hexadecanoyl, iso-C17) + phosphate  (cytosol)
   Genes: HMPREF9080_RS06650
   MetaNetX MNXR28722

120. isoheptadecanoyl-CDPdiacylglycerol-serine O-phosphatidyltransferase, EC 2.7.8.8
   CDP-1,2-diisoheptadecanoylglycerol (15-methyl-hexadecanoyl, iso-C17) + L-serine => CMP + H+ + Phosphatidylserine (15-methyl-hexadecanoyl, iso-C17)  (cytosol)
   Genes: HMPREF9080_RS10935
   MetaNetX MNXR28683

121. isoheptadecanoyl-phosphatidylserine decarboxylase, EC 4.1.1.65
   H+ + Phosphatidylserine (15-methyl-hexadecanoyl, iso-C17) => CO2 + Phosphatidylethanolamine (15-methyl-hexadecanoyl, iso-C17)  (cytosol)
   Genes: HMPREF9080_RS02580
   MetaNetX MNXR28689

122. Glycerol-3-Phosphate Dehydrogenase (NAD), EC 1.1.1.94
   Glycerol 3-phosphate + NAD+ <=> Dihydroxyacetone phosphate + H+ + NADH  (cytosol)
   Genes: HMPREF9080_RS01840
   MetaNetX MNXR2438

123. Alkaline Phosphatase, EC 3.1.3.1
   Dihydroxyacetone phosphate + H2O => glycerone + phosphate  (cytosol)
   Genes: HMPREF9080_RS04530 or HMPREF9080_RS13385
   MetaNetX MNXR662

124. glycerol-3-phosphate dehydrogenase (NADP), EC 1.1.1.94
   Glycerol 3-phosphate + NADP+ => Dihydroxyacetone phosphate + H+ + NADPH  (cytosol)
   Genes: HMPREF9080_RS01840
   Rhea 11099; KEGG R00844; MetaNetX MNXR99877

125. Phosphatidylserine syntase (n-C14:0), EC 2.7.8.8
   CDP-1,2-ditetradecanoylglycerol + L-serine => CMP + H+ + phosphatidylserine (ditetradecanoyl, n-C14:0)  (cytosol)
   Genes: HMPREF9080_RS10935
   MetaNetX MNXR69813

126. Phosphatidylserine decarboxylase (n-C14:0), EC 4.1.1.65
   H+ + phosphatidylserine (ditetradecanoyl, n-C14:0) => CO2 + phosphatidylethanolamine (ditetradecanoyl, n-C14:0)  (cytosol)
   Genes: HMPREF9080_RS02580
   MetaNetX MNXR69802

127. diacylglycerol kinase (n-C12:0), EC 2.7.1.107
   1,2-Diacyl-sn-glycerol (didodecanoyl, n-C12:0) + ATP => ADP + H+ + 1,2-didodecanoyl-sn-glycerol 3-phosphate  (cytosol)
   Genes: HMPREF9080_RS10145
   MetaNetX MNXR94179

128. diacylglycerol kinase (n-C14:0), EC 2.7.1.107
   1,2-Diacyl-sn-glycerol (ditetradecanoyl, n-C14:0) + ATP => ADP + H+ + 1,2-ditetradecanoyl-sn-glycerol 3-phosphate  (cytosol)
   Genes: HMPREF9080_RS10145
   MetaNetX MNXR94180

129. diacylglycerol kinase (n-C14:1), EC 2.7.1.107
   1,2-Diacyl-sn-glycerol (ditetradec-7-enoyl, n-C14:1) + ATP => ADP + H+ + 1,2-ditetradec-7-enoyl-sn-glycerol 3-phosphate  (cytosol)
   Genes: HMPREF9080_RS10145
   MetaNetX MNXR94181

130. diacylglycerol kinase (n-C16:0), EC 2.7.1.107
   1,2-Diacyl-sn-glycerol (dihexadecanoyl, n-C16:0) + ATP => ADP + H+ + 1,2-dihexadecanoyl-sn-glycerol 3-phosphate  (cytosol)
   Genes: HMPREF9080_RS10145
   MetaNetX MNXR82117

131. diacylglycerol kinase (n-C16:1), EC 2.7.1.107
   1,2-Diacyl-sn-glycerol (dihexadec-9-enoyl, n-C16:1) + ATP => ADP + H+ + 1,2-dihexadec-9-enoyl-sn-glycerol 3-phosphate  (cytosol)
   Genes: HMPREF9080_RS10145
   MetaNetX MNXR94182

132. diacylglycerol kinase (n-C18:0), EC 2.7.1.107
   1,2-Diacyl-sn-glycerol (dioctadecanoyl, n-C18:0) + ATP => ADP + H+ + 1,2-dioctadecanoyl-sn-glycerol 3-phosphate  (cytosol)
   Genes: HMPREF9080_RS10145
   MetaNetX MNXR94183

133. diacylglycerol kinase (n-C18:1), EC 2.7.1.107
   1,2-Diacyl-sn-glycerol (dioctadec-11-enoyl, n-C18:1) + ATP => ADP + H+ + 1,2-dioctadec-11-enoyl-sn-glycerol 3-phosphate  (cytosol)
   Genes: HMPREF9080_RS10145
   MetaNetX MNXR94184

134. Glycerophosphodiester Phosphodiesterase (Glycerophosphocholine), EC 3.1.4.2, 3.1.4.46
   sn-Glycero-3-phosphocholine + H2O => Choline + Glycerol 3-phosphate + H+  (cytosol)
   Genes: HMPREF9080_RS01425
   Rhea 16064; KEGG R01030; MetaNetX MNXR100410

135. anteisoheptadecanoyl-Diacylglycerol kinase, EC 2.7.1.107
   1,2-Dianteisoheptadecanoyl-sn-glycerol + ATP => ADP + H+ + 1,2-dianteisoheptadecanoyl-sn-glycerol 3-phosphate (14-methyl-hexadecanoyl, anteiso-C17)  (cytosol)
   Genes: HMPREF9080_RS10145
   MetaNetX MNXR28711

136. anteisopentadecanoyl-Diacylglycerol kinase, EC 2.7.1.107
   1,2-Dianteisopentadecanoyl-sn-glycerol + ATP => ADP + H+ + 1,2-dianteisopentadecanoyl-sn-glycerol 3-phosphate (12-methyl-tetradecanoyl, anteiso-C15)  (cytosol)
   Genes: HMPREF9080_RS10145
   MetaNetX MNXR28714

137. isoheptadecanoyl-Diacylglycerol kinase, EC 2.7.1.107
   1,2-Diisoheptadecanoyl-sn-glycerol + ATP => ADP + H+ + 1,2-diisoheptadecanoyl-sn-glycerol 3-phosphate (15-methyl-hexadecanoyl, iso-C17)  (cytosol)
   Genes: HMPREF9080_RS10145
   MetaNetX MNXR28710

138. isohexadecanoyl-Diacylglycerol kinase, EC 2.7.1.107
   1,2-Diisohexadecanoyl-sn-glycerol + ATP => ADP + H+ + 1,2-diisohexadecanoyl-sn-glycerol 3-phosphate (14-methyl-pentadecanoyl, iso-C16)  (cytosol)
   Genes: HMPREF9080_RS10145
   MetaNetX MNXR28715

139. isopentadecanoyl-Diacylglycerol kinase, EC 2.7.1.107
   1,2-Diisopentadecanoyl-sn-glycerol + ATP => ADP + H+ + 1,2-diisopentadecanoyl-sn-glycerol 3-phosphate (13-methyl-tetradecanoyl, iso-C15)  (cytosol)
   Genes: HMPREF9080_RS10145
   MetaNetX MNXR28713

140. isotetradecanoyl-Diacylglycerol kinase, EC 2.7.1.107
   1,2-Diisotetradecanoyl-sn-glycerol + ATP => ADP + H+ + 1,2-diisotetradecanoyl-sn-glycerol 3-phosphate (12-methyl-tridecanoyl, iso-C14)  (cytosol)
   Genes: HMPREF9080_RS10145
   MetaNetX MNXR28712

141. Lysophospholipase L1 (2-acylglycerophosphoethanolamine, n-C12:0), EC 3.1.1.5
   1-Acyl-sn-glycero-3-phosphoethanolamine (n-C12:0) + H2O => laurate + sn-Glycero-3-phosphoethanolamine + H+  (cytosol)
   Genes: HMPREF9080_RS09150
   MetaNetX MNXR94194

142. Glycerophosphodiester phosphodiesterase (Glycerophosphoethanolamine), EC 3.1.4.46
   sn-Glycero-3-phosphoethanolamine + H2O => Ethanolamine + Glycerol 3-phosphate + H+  (cytosol)
   Genes: HMPREF9080_RS01425
   MetaNetX MNXR2803

143. Lysophospholipase L1 (2-acylglycerophosphoethanolamine, n-C14:0), EC 3.1.1.5
   1-Acyl-sn-glycero-3-phosphoethanolamine (n-C14:0) + H2O => sn-Glycero-3-phosphoethanolamine + H+ + tetradecanoate (n-C14:0)  (cytosol)
   Genes: HMPREF9080_RS09150
   MetaNetX MNXR3277

144. Lysophospholipase L1 (2-acylglycerophosphoethanolamine, n-C14:1), EC 3.1.1.5
   1-Acyl-sn-glycero-3-phosphoethanolamine (n-C14:1) + H2O => sn-Glycero-3-phosphoethanolamine + H+ + tetradecenoate (n-C14:1)  (cytosol)
   Genes: HMPREF9080_RS09150
   MetaNetX MNXR94195

145. Lysophospholipase L1 (2-acylglycerophosphoethanolamine, n-C16:0), EC 3.1.1.5
   1-Acyl-sn-glycero-3-phosphoethanolamine (n-C16:0) + H2O => sn-Glycero-3-phosphoethanolamine + H+ + Hexadecanoate (n-C16:0)  (cytosol)
   Genes: HMPREF9080_RS09150
   MetaNetX MNXR3279

146. Lysophospholipase L1 (2-acylglycerophosphoethanolamine, n-C16:1), EC 3.1.1.5
   1-Acyl-sn-glycero-3-phosphoethanolamine (n-C16:1) + H2O => sn-Glycero-3-phosphoethanolamine + H+ + Hexadecenoate (n-C16:1)  (cytosol)
   Genes: HMPREF9080_RS09150
   MetaNetX MNXR94196

147. Lysophospholipase L1 (2-acylglycerophosphoethanolamine, n-C18:0), EC 3.1.1.5
   1-Acyl-sn-glycero-3-phosphoethanolamine (n-C18:0) + H2O => sn-Glycero-3-phosphoethanolamine + H+ + octadecanoate (n-C18:0)  (cytosol)
   Genes: HMPREF9080_RS09150
   MetaNetX MNXR80382

148. Lysophospholipase L1 (2-acylglycerophosphoethanolamine, n-C18:1), EC 3.1.1.5
   1-Acyl-sn-glycero-3-phosphoethanolamine (n-C18:1) + H2O => sn-Glycero-3-phosphoethanolamine + H+ + octadecenoate (n-C18:1)  (cytosol)
   Genes: HMPREF9080_RS09150
   MetaNetX MNXR80383

149. Lysophospholipase L1 (2-acylglycerophosphoglycerol, n-C12:0), EC 3.1.1.5
   1-Acyl-sn-glycero-3-phosphoglycerol (n-C12:0) + H2O => laurate + Glycerophosphoglycerol + H+  (cytosol)
   Genes: HMPREF9080_RS09150
   MetaNetX MNXR94197

150. Glycerophosphodiester phosphodiesterase (Glycerophosphoglycerol), EC 3.1.4.46
   Glycerophosphoglycerol + H2O => Glycerol 3-phosphate + Glycerol + H+  (cytosol)
   Genes: HMPREF9080_RS01425
   MetaNetX MNXR69183

151. Lysophospholipase L1 (2-acylglycerophosphoglycerol, n-C14:0), EC 3.1.1.5
   1-Acyl-sn-glycero-3-phosphoglycerol (n-C14:0) + H2O => Glycerophosphoglycerol + H+ + tetradecanoate (n-C14:0)  (cytosol)
   Genes: HMPREF9080_RS09150
   MetaNetX MNXR94198

152. Lysophospholipase L1 (2-acylglycerophosphoglycerol, n-C14:1), EC 3.1.1.5
   1-Acyl-sn-glycero-3-phosphoglycerol (n-C14:1) + H2O => Glycerophosphoglycerol + H+ + tetradecenoate (n-C14:1)  (cytosol)
   Genes: HMPREF9080_RS09150
   MetaNetX MNXR94199

153. Lysophospholipase L1 (2-acylglycerophosphoglycerol, n-C16:0), EC 3.1.1.5
   1-Acyl-sn-glycero-3-phosphoglycerol (n-C16:0) + H2O => Glycerophosphoglycerol + H+ + Hexadecanoate (n-C16:0)  (cytosol)
   Genes: HMPREF9080_RS09150
   MetaNetX MNXR94200

154. Lysophospholipase L1 (2-acylglycerophosphoglycerol, n-C16:1), EC 3.1.1.5
   1-Acyl-sn-glycero-3-phosphoglycerol (n-C16:1) + H2O => Glycerophosphoglycerol + H+ + Hexadecenoate (n-C16:1)  (cytosol)
   Genes: HMPREF9080_RS09150
   MetaNetX MNXR94201

155. Lysophospholipase L1 (2-acylglycerophosphoglycerol, n-C18:0), EC 3.1.1.5
   1-Acyl-sn-glycero-3-phosphoglycerol (n-C18:0) + H2O => Glycerophosphoglycerol + H+ + octadecanoate (n-C18:0)  (cytosol)
   Genes: HMPREF9080_RS09150
   MetaNetX MNXR94202

156. Lysophospholipase L1 (2-acylglycerophosphoglycerol, n-C18:1), EC 3.1.1.5
   1-Acyl-sn-glycero-3-phosphoglycerol (n-C18:1) + H2O => Glycerophosphoglycerol + H+ + octadecenoate (n-C18:1)  (cytosol)
   Genes: HMPREF9080_RS09150
   MetaNetX MNXR69346

157. Lysophospholipase L2 (2-acylglycerophosphotidate, n-C12:0), EC 3.1.1.5
   2-dodecanoyl-sn-glycerol 3-phosphate + H2O => laurate + Glycerol 3-phosphate + 2 H+  (cytosol)
   Genes: HMPREF9080_RS09150
   MetaNetX MNXR69347

158. Lysophospholipase L2 (2-acylglycerophosphotidate, n-C14:0), EC 3.1.1.5
   2-tetradecanoyl-sn-glycerol 3-phosphate + H2O => Glycerol 3-phosphate + 2 H+ + tetradecanoate (n-C14:0)  (cytosol)
   Genes: HMPREF9080_RS09150
   MetaNetX MNXR69348

159. Lysophospholipase L2 (2-acylglycerophosphotidate, n-C14:1), EC 3.1.1.5
   2-tetradec-7-enoyl-sn-glycerol 3-phosphate + H2O => Glycerol 3-phosphate + 2 H+ + tetradecenoate (n-C14:1)  (cytosol)
   Genes: HMPREF9080_RS09150
   MetaNetX MNXR69349

160. Lysophospholipase L2 (2-acylglycerophosphotidate, n-C16:0), EC 3.1.1.5
   2-hexadecanoyl-sn-glycerol 3-phosphate + H2O => Glycerol 3-phosphate + 2 H+ + Hexadecanoate (n-C16:0)  (cytosol)
   Genes: HMPREF9080_RS09150
   MetaNetX MNXR83224

161. Lysophospholipase L2 (2-acylglycerophosphotidate, n-C16:1), EC 3.1.1.5
   2-hexadec-9-enoyl-sn-glycerol 3-phosphate + H2O => Glycerol 3-phosphate + 2 H+ + Hexadecenoate (n-C16:1)  (cytosol)
   Genes: HMPREF9080_RS09150
   MetaNetX MNXR80385

162. Lysophospholipase L2 (2-acylglycerophosphotidate, n-C18:0), EC 3.1.1.5
   2-octadecanoyl-sn-glycerol 3-phosphate + H2O => Glycerol 3-phosphate + 2 H+ + octadecanoate (n-C18:0)  (cytosol)
   Genes: HMPREF9080_RS09150
   MetaNetX MNXR83225

163. Lysophospholipase L2 (2-acylglycerophosphotidate, n-C18:1), EC 3.1.1.5
   2-octadec-11-enoyl-sn-glycerol 3-phosphate + H2O => Glycerol 3-phosphate + 2 H+ + octadecenoate (n-C18:1)  (cytosol)
   Genes: HMPREF9080_RS09150
   MetaNetX MNXR69352

164. Lysophospholipase L2 (2-acylglycerophosphoethanolamine, n-C12:0), EC 3.1.1.5
   2-Acyl-sn-glycero-3-phosphoethanolamine (n-C12:0) + H2O => laurate + sn-Glycero-3-phosphoethanolamine + H+  (cytosol)
   Genes: HMPREF9080_RS09150
   MetaNetX MNXR94217

165. Lysophospholipase L2 (2-acylglycerophosphoethanolamine, n-C14:0), EC 3.1.1.5
   2-Acyl-sn-glycero-3-phosphoethanolamine (n-C14:0) + H2O => sn-Glycero-3-phosphoethanolamine + H+ + tetradecanoate (n-C14:0)  (cytosol)
   Genes: HMPREF9080_RS09150
   MetaNetX MNXR3312

166. Lysophospholipase L2 (2-acylglycerophosphoethanolamine, n-C14:1), EC 3.1.1.5
   2-Acyl-sn-glycero-3-phosphoethanolamine (n-C14:1) + H2O => sn-Glycero-3-phosphoethanolamine + H+ + tetradecenoate (n-C14:1)  (cytosol)
   Genes: HMPREF9080_RS09150
   MetaNetX MNXR94218

167. Lysophospholipase L2 (2-acylglycerophosphoethanolamine, n-C16:0), EC 3.1.1.5
   2-Acyl-sn-glycero-3-phosphoethanolamine (n-C16:0) + H2O => sn-Glycero-3-phosphoethanolamine + H+ + Hexadecanoate (n-C16:0)  (cytosol)
   Genes: HMPREF9080_RS09150
   MetaNetX MNXR69370

168. Lysophospholipase L2 (2-acylglycerophosphoethanolamine, n-C16:1), EC 3.1.1.5
   2-Acyl-sn-glycero-3-phosphoethanolamine (n-C16:1) + H2O => sn-Glycero-3-phosphoethanolamine + H+ + Hexadecenoate (n-C16:1)  (cytosol)
   Genes: HMPREF9080_RS09150
   MetaNetX MNXR94219

169. Lysophospholipase L2 (2-acylglycerophosphoethanolamine, n-C18:0), EC 3.1.1.5
   2-Acyl-sn-glycero-3-phosphoethanolamine (n-C18:0) + H2O => sn-Glycero-3-phosphoethanolamine + H+ + octadecanoate (n-C18:0)  (cytosol)
   Genes: HMPREF9080_RS09150
   MetaNetX MNXR69371

170. Lysophospholipase L2 (2-acylglycerophosphoethanolamine, n-C18:1), EC 3.1.1.5
   2-Acyl-sn-glycero-3-phosphoethanolamine (n-C18:1) + H2O => sn-Glycero-3-phosphoethanolamine + H+ + octadecenoate (n-C18:1)  (cytosol)
   Genes: HMPREF9080_RS09150
   MetaNetX MNXR94220

171. Lysophospholipase L2 (2-acylglycerophosphoglycerol, n-C12:0), EC 3.1.1.5
   2-Acyl-sn-glycero-3-phosphoglycerol (n-C12:0) + H2O => laurate + Glycerophosphoglycerol + H+  (cytosol)
   Genes: HMPREF9080_RS09150
   MetaNetX MNXR94221

172. Lysophospholipase L2 (2-acylglycerophosphoglycerol, n-C14:0), EC 3.1.1.5
   2-Acyl-sn-glycero-3-phosphoglycerol (n-C14:0) + H2O => Glycerophosphoglycerol + H+ + tetradecanoate (n-C14:0)  (cytosol)
   Genes: HMPREF9080_RS09150
   MetaNetX MNXR94222

173. Lysophospholipase L2 (2-acylglycerophosphoglycerol, n-C14:1), EC 3.1.1.5
   2-Acyl-sn-glycero-3-phosphoglycerol (n-C14:1) + H2O => Glycerophosphoglycerol + H+ + tetradecenoate (n-C14:1)  (cytosol)
   Genes: HMPREF9080_RS09150
   MetaNetX MNXR94223

174. Lysophospholipase L2 (2-acylglycerophosphoglycerol, n-C16:0), EC 3.1.1.5
   2-Acyl-sn-glycero-3-phosphoglycerol (n-C16:0) + H2O => Glycerophosphoglycerol + H+ + Hexadecanoate (n-C16:0)  (cytosol)
   Genes: HMPREF9080_RS09150
   MetaNetX MNXR94224

175. Lysophospholipase L2 (2-acylglycerophosphoglycerol, n-C16:1), EC 3.1.1.5
   2-Acyl-sn-glycero-3-phosphoglycerol (n-C16:1) + H2O => Glycerophosphoglycerol + H+ + Hexadecenoate (n-C16:1)  (cytosol)
   Genes: HMPREF9080_RS09150
   MetaNetX MNXR94225

176. Lysophospholipase L2 (2-acylglycerophosphoglycerol, n-C18:0), EC 3.1.1.5
   2-Acyl-sn-glycero-3-phosphoglycerol (n-C18:0) + H2O => Glycerophosphoglycerol + H+ + octadecanoate (n-C18:0)  (cytosol)
   Genes: HMPREF9080_RS09150
   MetaNetX MNXR94226

177. Lysophospholipase L2 (2-acylglycerophosphoglycerol, n-C18:1), EC 3.1.1.5
   2-Acyl-sn-glycero-3-phosphoglycerol (n-C18:1) + H2O => Glycerophosphoglycerol + H+ + octadecenoate (n-C18:1)  (cytosol)
   Genes: HMPREF9080_RS09150
   MetaNetX MNXR94227